Organism: Rothia dentocariosa ATCC 17931, genome GCF_000164695.2 (Actinomycetota); 3 of 46 orthologous groups of one pathway present.

- Cas3, CRISPR-Cas type I system-associated endonuclease/helicase Cas3 (COG1203): HMPREF0733_RS10105 (WP_013399222.1, 922 aa)
- Csb1gr7, CRISPR-Cas system type I-G effector complex subunit Csb1, RAMP superfamily Cas7 group (COG5945): HMPREF0733_RS10115 (WP_013399224.1, 387 aa)
- Csb5gr5, CRISPR-Cas system type I-G effector complex subunit Csb5, RAMP superfamily Cas5 group (COG5946): HMPREF0733_RS10110 (WP_013399223.1, 502 aa)
Not found in this genome: Csm5 (COG1332), Cmr4 (COG1336), Csm3 (COG1337), Cas2 (COG1343), Cas10 (COG1353), Cmr1 (COG1367), Csm2 (COG1421), Cas4 (COG1468), Csx1 (COG1517), Cas1 (COG1518), Csm4 (COG1567), Cas6 (COG1583), Cmr6 (COG1604), Cas5 (COG1688), Cmr3 (COG1769), Cas7 (COG1857), Cas3 (COG2254), Cmr5 (COG3337), Csa3 (COG3415), Cas9 (COG3513), Cas7 (COG3649), Csm6 (COG4006), Cas4 (COG4343), Cas6a (COG5551), Cas10d (COG5930), Cas12a (COG5931), Cas3f (COG5932), Cas5f (COG5933), Cas6e (COG5934), Cas6f (COG5935), Cas7f (COG5936), Cas8a4 (COG5937), Cas8b1 (COG5938), Cas8b2 (COG5939), Cas8b3 (COG5940), Cas8c (COG5941), Cas8e (COG5942), Cas8f (COG5943), Cas8g1 (COG5944), Csc1gr5 (COG5947), Csc2gr7 (COG5948), Cse2gr11 (COG5949), Csx10gr5 (COG5950)

Pathway or system: CRISPR-Cas system.
